Organism: Microthyrium microscopicum. Proteins placed by automatic annotation (unreviewed entries).

Sub-pathway: N(1)-(5-phospho-D-ribosyl)glycinamide from 5-phospho-alpha-D-ribose 1-diphosphate
Step 1 of 2: amidophosphoribosyltransferase (EC 2.4.2.14). Genes: BT63DRAFT_59857 (A0A6A6U3H9)
  5-phospho-beta-D-ribosylamine + L-glutamate + diphosphate = 5-phospho-alpha-D-ribose 1-diphosphate + L-glutamine + H2O [RHEA:14905]

Sub-pathway: N(2)-formyl-N(1)-(5-phospho-D-ribosyl)glycinamide from N(1)-(5-phospho-D-ribosyl)glycinamide (10-formyl THF route)
Step 1 of 1: phosphoribosylglycinamide formyltransferase 1 (EC 2.1.2.2). Genes: BT63DRAFT_432332 (A0A6A6UG72)
  N(1)-(5-phospho-beta-D-ribosyl)glycinamide + (6R)-10-formyltetrahydrofolate = N(2)-formyl-N(1)-(5-phospho-beta-D-ribosyl)glycinamide + (6S)-5,6,7,8-tetrahydrofolate + H(+) [RHEA:15053]

Sub-pathway: 5-amino-1-(5-phospho-D-ribosyl)imidazole from N(2)-formyl-N(1)-(5-phospho-D-ribosyl)glycinamide
Step 1 of 2: phosphoribosylformylglycinamidine synthase (EC 6.3.5.3). Genes: BT63DRAFT_421447 (A0A6A6UPC4)
  N(2)-formyl-N(1)-(5-phospho-beta-D-ribosyl)glycinamide + L-glutamine + ATP + H2O = 2-formamido-N(1)-(5-O-phospho-beta-D-ribosyl)acetamidine + L-glutamate + ADP + phosphate + H(+) [RHEA:17129]
Step 2 of 2: phosphoribosylformylglycinamidine cyclo-ligase (EC 6.3.3.1). Genes: BT63DRAFT_427748 (A0A6A6U3W6)
  2-formamido-N(1)-(5-O-phospho-beta-D-ribosyl)acetamidine + ATP = 5-amino-1-(5-phospho-beta-D-ribosyl)imidazole + ADP + phosphate + H(+) [RHEA:23032]

Sub-pathway: 5-amino-1-(5-phospho-D-ribosyl)imidazole-4-carboxylate from 5-amino-1-(5-phospho-D-ribosyl)imidazole (carboxylase route)
Step 1 of 1: phosphoribosylaminoimidazole carboxylase (EC 4.1.1.21). Genes: BT63DRAFT_471137 (A0A6A6UC20)
  5-amino-1-(5-phospho-D-ribosyl)imidazole-4-carboxylate + H(+) = 5-amino-1-(5-phospho-beta-D-ribosyl)imidazole + CO2 [RHEA:10792]

Sub-pathway: 5-amino-1-(5-phospho-D-ribosyl)imidazole-4-carboxamide from 5-amino-1-(5-phospho-D-ribosyl)imidazole-4-carboxylate
Step 2 of 2: adenylosuccinate lyase (EC 4.3.2.2). Genes: BT63DRAFT_376461 (A0A6A6U635)
  (2S)-2-[5-amino-1-(5-phospho-beta-D-ribosyl)imidazole-4-carboxamido]succinate = 5-amino-1-(5-phospho-beta-D-ribosyl)imidazole-4-carboxamide + fumarate [RHEA:23920]
  N(6)-(1,2-dicarboxyethyl)-AMP = fumarate + AMP [RHEA:16853]

Not placed at a step:
Member: homoserine kinase (EC 2.7.1.39). Genes: BT63DRAFT_478816 (A0A6A6UDC8)
  L-homoserine + ATP = O-phospho-L-homoserine + ADP + H(+) [RHEA:13985]
Other members. Genes: BT63DRAFT_385266 (A0A6A6UGA4)

Pathway: IMP biosynthesis via de novo pathway (purine metabolism) in Microthyrium microscopicum.
